L-leucine biosynthesis in Photorhabdus cinerea

Class: Amino-acid biosynthesis. Proteins placed by automatic annotation (unreviewed entries).

Sub-pathway: L-leucine from 3-methyl-2-oxobutanoate
Step 1 of 4: 2-isopropylmalate synthase (EC 2.3.3.13). Genes: leuA (C5469_01615, A0A7X5TGJ0)
  3-methyl-2-oxobutanoate + acetyl-CoA + H2O = (2S)-2-isopropylmalate + CoA + H(+) [RHEA:21524]
Step 2 of 4: 3-isopropylmalate dehydratase (EC 4.2.1.33). Genes: leuD (C5469_01600, A0A7X5QAR1), leuC (C5469_01605, A0A7X5QAS4)
  (2R,3S)-3-isopropylmalate = (2S)-2-isopropylmalate [RHEA:32287]
Step 3 of 4: 3-isopropylmalate dehydrogenase (EC 1.1.1.85). Genes: leuB (C5469_01610, A0A7X5TEQ8)
  (2R,3S)-3-isopropylmalate + NAD(+) = 4-methyl-2-oxopentanoate + CO2 + NADH [RHEA:32271]
Step 4 of 4: branched-chain-amino-acid transaminase (EC 2.6.1.42). Genes: ilvE (C5469_09125, A0A7X5QDD9)
  L-valine + 2-oxoglutarate = 3-methyl-2-oxobutanoate + L-glutamate [RHEA:24813]
  L-leucine + 2-oxoglutarate = 4-methyl-2-oxopentanoate + L-glutamate [RHEA:18321]
  L-isoleucine + 2-oxoglutarate = (S)-3-methyl-2-oxopentanoate + L-glutamate [RHEA:24801]
